Organism: Brachypodium distachyon
Source: MapMan bin assignment (PLAZA 5.0)

Genes assigned to this bin (1):
- LOC100846148 (heat stress transcription factor A-1)

MapMan bin: External stimuli response > temperature > heat response > transcriptional regulator (HsfA1)
Identifier: 26.4.2.1
Parent bin: External stimuli response > temperature > heat response
